MapMan bin: RNA biosynthesis > transcriptional regulation > transcription factor (ARR-B)
Species: Triticum aestivum
Database: MapMan bin assignment (PLAZA 5.0)
Identifier: 15.5.23
Parent bin: RNA biosynthesis > transcriptional regulation

Genes assigned to this bin (35):
LOC123171385, LOC123166002, LOC123144042, LOC123158464, LOC123157033, LOC123158505, LOC123062810, LOC123139134, LOC123132461, TraesCS7D03G1183400, LOC123066514, TraesCS7A03G1240500, LOC123155981, LOC123136533, LOC123171406, LOC100873111, LOC123159351, LOC123063369, LOC123169796, LOC123071652, LOC123147959, TraesCS7A03G1240800, TraesCS7D03G1240600, LOC123161772, LOC123153308,
LOC123079993, LOC123150629, LOC123128776, LOC123145915, LOC123085123, LOC123153780, TraesCS7B03G1137400, LOC123154645, LOC123092914, LOC123158466
